L-isoleucine biosynthesis in Actinoplanes teichomyceticus

Class: Amino-acid biosynthesis. Proteins placed by automatic annotation (unreviewed entries).

Sub-pathway: 2-oxobutanoate from pyruvate
Step 1 of 3: (R)-citramalate synthase (EC 2.3.3.21). Genes: FHX34_101437 (A0A561WNP2)
  pyruvate + acetyl-CoA + H2O = (3R)-citramalate + CoA + H(+) [RHEA:19045]

Sub-pathway: L-isoleucine from 2-oxobutanoate
Step 1 of 4: acetolactate synthase (EC 2.2.1.6). Genes: FHX34_101445 (A0A561WNM5), FHX34_101446 (A0A561WNP0)
  2 pyruvate + H(+) = (2S)-2-acetolactate + CO2 [RHEA:25249]
Step 2 of 4: ketol-acid reductoisomerase (NADP(+)) (EC 1.1.1.86); ketol-acid reductoisomerase [NAD(P)(+)] (EC 1.1.1.383). Genes: ilvC (FHX34_101444, A0A561WNQ1)
  (2R)-2,3-dihydroxy-3-methylbutanoate + NADP(+) = (2S)-2-acetolactate + NADPH + H(+) [RHEA:22068]
  (2R,3R)-2,3-dihydroxy-3-methylpentanoate + NADP(+) = (S)-2-ethyl-2-hydroxy-3-oxobutanoate + NADPH + H(+) [RHEA:13493]
Step 3 of 4: dihydroxy-acid dehydratase (EC 4.2.1.9). Genes: ilvD (FHX34_101448, A0A561WNN6)
  (2R,3R)-2,3-dihydroxy-3-methylpentanoate = (S)-3-methyl-2-oxopentanoate + H2O [RHEA:27694]
  (2R)-2,3-dihydroxy-3-methylbutanoate = 3-methyl-2-oxobutanoate + H2O [RHEA:24809]
Step 4 of 4: branched-chain-amino-acid transaminase (EC 2.6.1.42). Genes: FHX34_101440 (A0A561WNM4)
  L-valine + 2-oxoglutarate = 3-methyl-2-oxobutanoate + L-glutamate [RHEA:24813]
  L-leucine + 2-oxoglutarate = 4-methyl-2-oxopentanoate + L-glutamate [RHEA:18321]
  L-isoleucine + 2-oxoglutarate = (S)-3-methyl-2-oxopentanoate + L-glutamate [RHEA:24801]
